# Coenzyme metabolism > coenzyme A biosynthesis > phosphopantothenoylcysteine decarboxylase

Organism: Dioscorea dumetorum
Source: MapMan bin assignment (PLAZA 5.0)

Genes assigned to this bin (1):
- DDU739G0458

Identifier: 7.4.4
Parent bin: Coenzyme metabolism > coenzyme A biosynthesis
